Organism: Methylobacillus flagellatus KT. Proteins placed by automatic annotation (unreviewed entries).

Member: methylenetetrahydrofolate reductase (NADH) (EC 1.5.1.54); methylenetetrahydrofolate reductase [NAD(P)H] (EC 1.5.1.20). Genes: Mfla_0191 (Q1H4X5)
  (6S)-5-methyl-5,6,7,8-tetrahydrofolate + NAD(+) = (6R)-5,10-methylene-5,6,7,8-tetrahydrofolate + NADH + H(+) [RHEA:19821]

Pathway: tetrahydrofolate interconversion (one-carbon metabolism) in Methylobacillus flagellatus KT.
